A KEGG organism pathway
Organism: Mariluticola halotolerans (Prokaryotes > Bacteria > Alphaproteobacteria > Mariluticola)
Derived from the reference map by orthology, which does not show that the pathway is active here.

## Reactions
* L-Tyrosine <=> 3-(4-Hydroxyphenyl)pyruvate. L-Tyrosine + 2-Oxoglutarate <=> 3-(4-Hydroxyphenyl)pyruvate + L-Glutamate (R00734, EC 2.6.1.1, 2.6.1.57, 2.6.1.9). Catalysed by aspartate aminotransferase: L1P08_00365; histidinol-phosphate aminotransferase: hisC (L1P08_12390); aromatic-amino-acid transaminase: L1P08_07965.
* Prephenate => 3-(4-Hydroxyphenyl)pyruvate. Prephenate + NAD+ <=> 3-(4-Hydroxyphenyl)pyruvate + CO2 + NADH + H+ (R01728, EC 1.3.1.12). Catalysed by cyclohexadieny/prephenate dehydrogenase: L1P08_12395.

## Compounds on the reference map, across all species
L-Tyrosine; L-Proline; Prephenate; 3-(4-Hydroxyphenyl)pyruvate; Coumermycin A1; Novobiocin; Clorobiocin; 3-Dimethylallyl-4-hydroxyphenylpyruvate; 3-Dimethylallyl-4-hydroxymandelic acid; 3-Dimethylallyl-4-hydroxybenzoate; 3-Dimethylallyl-4-hydroxybenzaldehyde; 3-Dimethylallyl-beta-hydroxy-L-tyrosyl-[pcp]; L-Tyrosyl-[pcp]; beta-Hydroxy-L-tyrosyl-[pcp]; beta-Keto-L-tyrosyl-[pcp]; 2-Hydroxy-beta-keto-L-tyrosyl-[pcp]; 3-Amino-4,7-dihydroxycoumarin; 3-Amino-4,7-dihydroxy-8-chlorocoumarin; L-Prolyl-[pcp]; Chlorobiocic acid; Novclobiocin 105; Novclobiocin 104; Novobiocic acid; Demethyldecarbamoylnovobiocin; Decarbamoylnovobiocin; 3-Methylpyrrole-2,4-dicarboxylic acid; Coumermic acid; Coumermycin D; dTDP-5-dimethyl-L-lyxose; Pyrrole-2-carbonyl-[pcp]; 8-Demethylnovobiocic acid; 5-[[(4,7-Dihydroxy-2-oxo-2H-1-benzopyran-3-yl)amino]carbonyl]-4-methyl-1H-pyrrole-3-carboxylate

Name of this pathway: Novobiocin biosynthesis - Mariluticola halotolerans
KEGG pathway mhar00401
Class: Metabolism > Biosynthesis of other secondary metabolites

## Related pathways
* Arginine and proline metabolism; Phenylalanine, tyrosine and tryptophan biosynthesis
